# Sulf1
Organism: Mus musculus (translated from human by orthology)
Evidence: text mining, prediction, high-throughput screens or automatic expansion of pathway diagrams; not curated as such by hand
Identifier: Q8K007
Protein name: Extracellular sulfatase Sulf-1

Text-mined or predicted regulation:
- Ar (Androgen receptor) regulates transcription of Sulf1 [HTRIdb, ReMap, DoRothEA confidence D; PMID 20610535]
- Nkx2-2 induces transcription of Sulf1 [GEREDB; PMID 19258013]
- Nr5a2 induces transcription of Sulf1 [GEREDB; PMID 16996052]
- Pax6 (Paired box protein Pax-6) induces transcription of Sulf1 [GEREDB; PMID 19258013]
- Wt1 induces transcription of Sulf1 [ExTRI; PMID 20855470]
- Transcription factors without a cited paper, each regulates transcription of Sulf1: Arnt, Ascl1, Eomes, Esr2, Hif1a, Maff, Mafk, Nanog, Nfkb1, Nfkb2, Onecut1, Pou4f2, Pou5f1, Six2, Tp73 [ReMap, DoRothEA confidence D]; Cebpa, Egr1, Foxa1, Gata2, Gata3, Hnf4a, Mitf, Prdm14, Stat1, Tfap2c [PAZAR, DoRothEA confidence D]; Ctcf [PAZAR, ReMap, DoRothEA confidence B]; Ep300 [ENCODE-distal]